A KEGG organism pathway
Organism: Thiopseudomonas alkaliphila (Prokaryotes > Bacteria > other Gammaproteobacteria > Thiopseudomonas)
Genes are placed on KEGG's reference pathway by orthology. The organism may not use every step.

Reaction sequence 1:
1) Oxaloacetate + Propanoyl-CoA <=> 2-Methylcitrate. 2-Methylcitrate + CoA <=> Propanoyl-CoA + Oxaloacetate + H2O (R00931, EC 2.3.3.5). Catalysed by 2-methylcitrate synthase: AKN87_10530.
2) 2-Methylcitrate => 2-Methyl-trans-aconitate. 2-Methylcitrate <=> 2-Methyl-trans-aconitate + H2O (R11263, EC 4.2.1.117). Catalysed by 2-methylcitrate dehydratase (2-methyl-trans-aconitate forming): AKN87_10535.
3) 2-Methyl-trans-aconitate <=> (Z)-But-2-ene-1,2,3-tricarboxylate (R11264, EC 5.3.3.-). Catalysed by 2-methylaconitate isomerase: AKN87_10540.
4) (Z)-But-2-ene-1,2,3-tricarboxylate <=> (2S,3R)-3-Hydroxybutane-1,2,3-tricarboxylate. (2S,3R)-3-Hydroxybutane-1,2,3-tricarboxylate <=> (Z)-But-2-ene-1,2,3-tricarboxylate + H2O (R04425, EC 4.2.1.99). Catalysed by aconitate hydratase 2 / 2-methylisocitrate dehydratase: AKN87_02445.
5) (2S,3R)-3-Hydroxybutane-1,2,3-tricarboxylate <=> Succinate. (2S,3R)-3-Hydroxybutane-1,2,3-tricarboxylate <=> Pyruvate + Succinate (R00409, EC 4.1.3.30). Catalysed by methylisocitrate lyase: prpB (AKN87_10525).
6) Succinate => Fumarate. Quinone + Succinate <=> Hydroquinone + Fumarate (R02164, EC 1.3.5.1). Catalysed by succinate dehydrogenase flavoprotein subunit: sdhA (AKN87_04740); succinate dehydrogenase iron-sulfur subunit: sdhB (AKN87_04735); succinate dehydrogenase cytochrome b subunit: AKN87_04750; succinate dehydrogenase membrane anchor subunit: AKN87_04745.
7) Fumarate => (S)-Malate. (S)-Malate <=> Fumarate + H2O (R01082, EC 4.2.1.2). Catalysed by fumarate hydratase, class I: AKN87_06840; fumarate hydratase, class II: AKN87_04355.
8) (S)-Malate => Oxaloacetate. (S)-Malate + Quinone <=> Oxaloacetate + Hydroquinone (R00361, EC 1.1.5.4). Catalysed by malate dehydrogenase (quinone): AKN87_06250.

Further reactions:
* Propenoyl-CoA <=> 3-Hydroxypropionyl-CoA. 3-Hydroxypropionyl-CoA <=> Propenoyl-CoA + H2O (R03045, EC 4.2.1.17). Catalysed by 3-hydroxyacyl-CoA dehydrogenase / enoyl-CoA hydratase / 3-hydroxybutyryl-CoA epimerase / enoyl-CoA isomerase: fadB (AKN87_05095).
* 3-Oxopropanoate => Acetyl-CoA. 3-Oxopropanoate + CoA + NAD+ <=> Acetyl-CoA + CO2 + NADH + H+ (R00705, EC 1.2.1.18, 1.2.1.27). Catalysed by malonate-semialdehyde dehydrogenase (acetylating) / methylmalonate-semialdehyde dehydrogenase: AKN87_07865, AKN87_05550.
* 3-Oxopropanoate => Acetyl-CoA. 3-Oxopropanoate + CoA + NADP+ <=> Acetyl-CoA + CO2 + NADPH + H+ (R00706, EC 1.2.1.18). Catalysed by malonate-semialdehyde dehydrogenase (acetylating) / methylmalonate-semialdehyde dehydrogenase: AKN87_07865, AKN87_05550.
* Propanoyl-CoA <=> Propionyladenylate. Propionyladenylate + CoA <=> AMP + Propanoyl-CoA (R00926, EC 6.2.1.1). Catalysed by acetyl-CoA synthetase: AKN87_05535.
* Propionyladenylate <=> Propanoate. ATP + Propanoate <=> Diphosphate + Propionyladenylate (R01354, EC 6.2.1.1). Catalysed by acetyl-CoA synthetase: AKN87_05535.
* Propanoyl phosphate <=> Propanoyl-CoA. Propanoyl-CoA + Orthophosphate <=> Propanoyl phosphate + CoA (R00921, EC 2.3.1.8). Catalysed by phosphate acetyltransferase: AKN87_06830.
* Thiamin diphosphate + 2-Oxobutanoate => 2-(alpha-Hydroxypropyl)thiamine diphosphate. 2-Oxobutanoate + Thiamin diphosphate <=> 2-(alpha-Hydroxypropyl)thiamine diphosphate + CO2 (R10996, EC 1.2.4.4). Catalysed by 2-oxoisovalerate dehydrogenase E1 component subunit alpha: AKN87_10650; 2-oxoisovalerate dehydrogenase E1 component subunit beta: AKN87_10645.
* 2-(alpha-Hydroxypropyl)thiamine diphosphate + Enzyme N6-(lipoyl)lysine <=> Enzyme N6-(S-propyldihydrolipoyl)lysine + Thiamin diphosphate (R10997, EC 1.2.4.4). Catalysed by 2-oxoisovalerate dehydrogenase E1 component subunit alpha: AKN87_10650; 2-oxoisovalerate dehydrogenase E1 component subunit beta: AKN87_10645.
* Enzyme N6-(S-propyldihydrolipoyl)lysine => Enzyme N6-(dihydrolipoyl)lysine + Propanoyl-CoA. Propanoyl-CoA + Enzyme N6-(dihydrolipoyl)lysine <=> CoA + Enzyme N6-(S-propyldihydrolipoyl)lysine (R10998, EC 2.3.1.168). Catalysed by 2-oxoisovalerate dehydrogenase E2 component (dihydrolipoyl transacylase): AKN87_10640.
* Enzyme N6-(dihydrolipoyl)lysine => Enzyme N6-(lipoyl)lysine. Enzyme N6-(dihydrolipoyl)lysine + NAD+ <=> Enzyme N6-(lipoyl)lysine + NADH + H+ (R07618, EC 1.8.1.4). Catalysed by dihydrolipoyl dehydrogenase: AKN87_02570, AKN87_04720.
* Propanoate <=> Propanoyl phosphate. ATP + Propanoate <=> ADP + Propanoyl phosphate (R01353, EC 2.7.2.1). Catalysed by acetate kinase: AKN87_06825.
* Propenoyl-CoA => Propanoyl-CoA. Propanoyl-CoA + NADP+ <=> Propenoyl-CoA + NADPH + H+ (R00919, EC 1.3.1.-). Catalysed by acrylyl-CoA reductase (NADPH): AKN87_04205.
* 3-Oxopropanoate <=> beta-Alanine. L-Alanine + 3-Oxopropanoate <=> Pyruvate + beta-Alanine (R00907, EC 2.6.1.18). Catalysed by beta-alanine--pyruvate transaminase: AKN87_07860.
* Acetyl-CoA => Malonyl-CoA. ATP + Acetyl-CoA + HCO3- <=> ADP + Orthophosphate + Malonyl-CoA (R00742, EC 6.4.1.2). Catalysed by acetyl-CoA carboxylase, biotin carboxylase subunit: AKN87_05945; acetyl-CoA carboxylase carboxyl transferase subunit alpha: AKN87_03225; acetyl-CoA carboxylase carboxyl transferase subunit beta: AKN87_12020; acetyl-CoA carboxylase biotin carboxyl carrier protein: AKN87_05940.
* (S)-Methylmalonate semialdehyde => Propanoyl-CoA. (S)-Methylmalonate semialdehyde + CoA + NAD+ <=> Propanoyl-CoA + CO2 + NADH + H+ (R00935, EC 1.2.1.27). Catalysed by malonate-semialdehyde dehydrogenase (acetylating) / methylmalonate-semialdehyde dehydrogenase: AKN87_07865, AKN87_05550.
* Succinate <=> Succinyl-CoA. ATP + Succinate + CoA <=> ADP + Orthophosphate + Succinyl-CoA (R00405, EC 6.2.1.5). Catalysed by succinyl-CoA synthetase alpha subunit: AKN87_04710; succinyl-CoA synthetase beta subunit: sucC (AKN87_04715).
* Methylglyoxal => Hydroxyacetone. Methylglyoxal + NADPH + H+ <=> Hydroxyacetone + NADP+ (R02528, EC 1.1.1.-). Catalysed by NADP-dependent alcohol dehydrogenase: AKN87_07890.

This pathway is Propanoate metabolism - Thiopseudomonas alkaliphila.
KEGG pathway pbb00640
Class: Metabolism > Carbohydrate metabolism

Modules complete in this genome:
* Methylcitrate cycle (M00982)
